MapMan bin: Redox homeostasis > ascorbate-based redox regulation > ascorbate peroxidase (APX)
Species: Dioscorea dumetorum
Database: MapMan bin assignment (PLAZA 5.0)
Identifier: 10.5.1
Parent bin: Redox homeostasis > ascorbate-based redox regulation

Genes assigned to this bin (10):
DDU019G0005 DDU019G0012 DDU059G0088 DDU102G0306 DDU256G0180 DDU421G0016 DDU550G0641 DDU612G0068 DDU613G0532 DDU739G0366
